# RNA processing > RNA modification

Organism: Saccharum spontaneum
Source: MapMan bin assignment (PLAZA 5.0)

RNA processing > RNA modification > adenosine deamination (9):
- Sspon.01G0038220-1B
- Sspon.01G0038220-2D
- Sspon.05G0002060-1A
- Sspon.05G0002060-2B
- Sspon.05G0002060-3C
- Sspon.05G0002060-4D
- Sspon.05G0027550-1B
- Sspon.05G0027550-2C
- Sspon.05G0027550-3D

RNA processing > RNA modification > histidine-tRNA maturation (5):
- Sspon.07G0003340-3D
- Sspon.03G0019050-2D
- Sspon.07G0003340-1A
- Sspon.07G0003340-2B
- Sspon.03G0019050-1A

RNA processing > RNA modification > tRNA-derived fragment biogenesis (15):
- Sspon.02G0003050-2D
- Sspon.06G0021580-1B
- Sspon.02G0003050-1A
- Sspon.03G0001160-3C
- Sspon.02G0010040-2D
- Sspon.06G0021580-3D
- Sspon.02G0036330-2C
- Sspon.02G0009110-1A
- Sspon.06G0021580-1P
- Sspon.02G0009110-2C
- Sspon.02G0036330-1B
- Sspon.03G0001150-2D
- Sspon.06G0021580-2C
- Sspon.02G0036330-1P
- Sspon.02G0010040-1A

RNA processing > RNA modification > N6-threonylcarbamoylation (15):
Sspon.01G0005600-1A Sspon.01G0005600-2B Sspon.01G0043260-1B Sspon.01G0043260-2D Sspon.01G0054800-1C Sspon.03G0005660-1A Sspon.03G0005660-2B Sspon.03G0005660-3C Sspon.03G0015720-2B Sspon.03G0020320-1A Sspon.03G0020320-1T Sspon.03G0020320-2B Sspon.03G0020320-3D Sspon.06G0002850-1A Sspon.06G0002850-2D

RNA processing > RNA modification > pseudouridylation (46):
- Sspon.07G0020250-2B
- Sspon.02G0002890-2B
- Sspon.06G0002180-1T
- Sspon.02G0039720-2C
- Sspon.01G0039130-1B
- Sspon.08G0001140-2B
- Sspon.07G0000800-2B
- Sspon.08G0004280-1A
- Sspon.07G0027710-2P
- Sspon.07G0027710-1B
- Sspon.04G0032500-2D
- Sspon.04G0031850-1P
- Sspon.08G0001340-1A
- Sspon.02G0039720-3D
- Sspon.04G0011520-1A
- Sspon.08G0001140-3D
- Sspon.04G0011520-2B
- Sspon.07G0020250-1A
- Sspon.04G0032500-1C
- Sspon.08G0004280-3C
- Sspon.08G0001340-2C
- Sspon.07G0027710-1P
- Sspon.02G0028560-2C
- Sspon.01G0009230-2B
- Sspon.07G0000820-1A
- Sspon.04G0031850-1C
- Sspon.06G0014170-1A
- Sspon.02G0002890-1A
- Sspon.06G0002180-1A
- Sspon.06G0002180-3C
- Sspon.07G0000800-1A
- Sspon.07G0027710-3D
- Sspon.01G0039910-1B
- Sspon.02G0002890-3C
- Sspon.08G0004280-2B
- Sspon.01G0009230-3D
- Sspon.01G0009230-1A
- Sspon.06G0002180-2B
- Sspon.01G0009230-1P
- Sspon.04G0011520-4D
- Sspon.06G0002180-4D
- Sspon.04G0031850-2D
- Sspon.08G0001340-1P
- Sspon.07G0000790-2C
- Sspon.02G0028560-1A
- Sspon.07G0027710-2C

RNA processing > RNA modification > dihydrouridylation (16):
Sspon.08G0001600-2B, Sspon.05G0026960-2C, Sspon.08G0001600-1P, Sspon.05G0015640-1A, Sspon.05G0006580-4D, Sspon.05G0015640-3C, Sspon.05G0006580-1A, Sspon.05G0026960-1B, Sspon.05G0015640-2B, Sspon.08G0001600-1A, Sspon.05G0015640-1P, Sspon.05G0006580-3C, Sspon.05G0006580-2B, Sspon.08G0001600-4D, Sspon.08G0001600-3C, Sspon.05G0015640-4D

RNA processing > RNA modification > thiolation (21):
Sspon.02G0030050-1A, Sspon.02G0030050-2C, Sspon.02G0030050-3D, Sspon.02G0030830-1A, Sspon.02G0030830-2B, Sspon.02G0030830-3C, Sspon.02G0030830-4D, Sspon.02G0045020-1B, Sspon.02G0048510-1C, Sspon.02G0048510-2D, Sspon.04G0002770-1A, Sspon.04G0002770-1P, Sspon.04G0002770-2B, Sspon.04G0002770-3C, Sspon.04G0017550-4D, Sspon.04G0017580-1A, Sspon.04G0017580-2C, Sspon.05G0005880-1A, Sspon.05G0005880-4D, Sspon.08G0013680-2B, Sspon.08G0013680-3D

RNA processing > RNA modification > methylthiolation (3):
- Sspon.05G0011160-1A
- Sspon.05G0011160-2B
- Sspon.05G0011160-3D

RNA processing > RNA modification > tRNA methylation (57):
- Sspon.02G0040110-3D
- Sspon.04G0008680-4D
- Sspon.06G0010460-1A
- Sspon.03G0027730-3D
- Sspon.04G0008680-3C
- Sspon.01G0031730-2B
- Sspon.04G0003390-1A
- Sspon.05G0015290-1A
- Sspon.01G0031730-3D
- Sspon.04G0003390-2C
- Sspon.04G0025390-1B
- Sspon.07G0016160-3C
- Sspon.03G0022950-4D
- Sspon.04G0001360-3C
- Sspon.01G0000120-2C
- Sspon.02G0047010-1C
- Sspon.05G0015290-2C
- Sspon.01G0000120-1A
- Sspon.01G0006350-1A
- Sspon.04G0025390-3D
- Sspon.06G0010460-2B
- Sspon.07G0016160-1P
- Sspon.06G0000390-2B
- Sspon.04G0029340-1B
- Sspon.04G0001360-2B
- Sspon.04G0004490-3D
- Sspon.06G0000390-3D
- Sspon.04G0025380-1B
- Sspon.07G0016160-2B
- Sspon.04G0004490-2B
- Sspon.01G0030910-2D
- Sspon.01G0006350-2C
- Sspon.01G0031730-1A
- Sspon.01G0030910-1A
- Sspon.01G0000130-1A
- Sspon.04G0003390-1P
- Sspon.01G0006350-2P
- Sspon.03G0027730-1P
- Sspon.04G0025390-2C
- Sspon.04G0029340-2C
- Sspon.03G0022950-2B
- Sspon.01G0034830-1B
- Sspon.07G0016160-1A
- Sspon.03G0027730-2C
- Sspon.03G0027730-1B
- Sspon.04G0008680-2B
- Sspon.01G0030910-1P
- Sspon.07G0016160-4D
- Sspon.04G0029430-1B
- Sspon.03G0022950-1A
- Sspon.04G0004490-1A
- Sspon.05G0015290-3D
- Sspon.01G0006350-1P
- Sspon.04G0001360-1P
- Sspon.03G0022950-3C
- Sspon.01G0034830-2C
- Sspon.04G0008680-1A

RNA processing > RNA modification > mRNA methylation (51):
- Sspon.05G0004640-1A
- Sspon.01G0050290-1C
- Sspon.01G0003200-2B
- Sspon.01G0021780-2C
- Sspon.01G0020130-3C
- Sspon.01G0002790-3C
- Sspon.01G0020130-2B
- Sspon.01G0003200-1P
- Sspon.06G0008990-1P
- Sspon.01G0003200-1A
- Sspon.02G0001690-2C
- Sspon.06G0008980-2C
- Sspon.07G0016200-1A
- Sspon.08G0015910-1A
- Sspon.07G0024000-1B
- Sspon.01G0048760-1B
- Sspon.01G0002790-1A
- Sspon.01G0002790-1P
- Sspon.03G0031840-2C
- Sspon.06G0024820-3D
- Sspon.02G0001690-1A
- Sspon.01G0050300-2D
- Sspon.04G0023710-1B
- Sspon.07G0025980-2D
- Sspon.06G0024820-1B
- Sspon.06G0004110-1A
- Sspon.06G0004110-2D
- Sspon.02G0023760-2B
- Sspon.04G0029170-1B
- Sspon.01G0050300-1C
- Sspon.01G0002790-2B
- Sspon.02G0023760-3D
- Sspon.04G0023700-1B
- Sspon.01G0021780-1A
- Sspon.04G0006560-1A
- Sspon.06G0008990-2B
- Sspon.02G0023760-1A
- Sspon.07G0024000-2C
- Sspon.02G0023760-1P
- Sspon.06G0024820-2C
- Sspon.08G0015910-2B
- Sspon.01G0020130-1A
- Sspon.01G0048760-2D
- Sspon.01G0020130-4D
- Sspon.06G0008990-1A
- Sspon.03G0031840-1B
- Sspon.03G0031840-3D
- Sspon.01G0003200-3C
- Sspon.06G0008990-3D
- Sspon.04G0023710-2D
- Sspon.07G0016200-1P

RNA processing > RNA modification > acetylation (6):
- Sspon.06G0025620-1B
- Sspon.06G0025620-2C
- Sspon.06G0025620-3D
- Sspon.07G0001260-1A
- Sspon.07G0001260-1T
- Sspon.07G0001260-2D

Identifier: 16.5
Parent bin: RNA processing
Child terms with annotated genes: RNA processing > RNA modification > adenosine deamination (9); RNA processing > RNA modification > histidine-tRNA maturation (5); RNA processing > RNA modification > tRNA-derived fragment biogenesis (15); RNA processing > RNA modification > N6-threonylcarbamoylation (15); RNA processing > RNA modification > pseudouridylation (46); RNA processing > RNA modification > dihydrouridylation (16); RNA processing > RNA modification > thiolation (21); RNA processing > RNA modification > methylthiolation (3); RNA processing > RNA modification > tRNA methylation (57); RNA processing > RNA modification > mRNA methylation (51); RNA processing > RNA modification > acetylation (6)
